Organism: Zea mays CML247
Source: MaizeGDB_E2P2_CML247 E2P2 pathway table (computationally predicted pathway/genome database)

Steps:
1. H+ + sulfate + ATP => adenosine 5'-phosphosulfate + diphosphate (EC 2.7.7.4)
   enzyme: sulfate adenylyltransferase, encoded by Zm00023ab058880, Zm00023ab092200, Zm00023ab221050
2. adenosine 5'-phosphosulfate + 2 glutathione => 2 H+ + sulfite + AMP + glutathione disulfide (EC 1.8.4.9)
   enzyme: adenylyl-sulfate reductase (glutathione), encoded by Zm00023ab109100, Zm00023ab141560, Zm00023ab331960
3. sulfite + 6 reduced ferredoxin [iron-sulfur] cluster + 8 H+ => hydrogen sulfide + 6 oxidized ferredoxin [iron-sulfur] cluster + 3 H2O (EC 1.8.7.1)
   enzyme: assimilatory sulfite reductase (ferredoxin), encoded by Zm00023ab300970

Genes (7): Zm00023ab058880, Zm00023ab092200, Zm00023ab221050, Zm00023ab109100, Zm00023ab141560, Zm00023ab331960, Zm00023ab300970

This is the pathway assimilatory sulfate reduction II

Identifier: SULFMETII-PWY
Synonyms: sulfur metabolism; sulfur assimilation
Pathway class: Assimilatory Sulfate Reduction
Linked pathways: adenosine 5'-phosphosulfate -> sulfate activation for sulfonation; hydrogen sulfide -> L-cysteine biosynthesis I
Evidence in the reference record: computational

Summary (from the reference record of this pathway):
Plants serve as nutritional sulfur sources for animals. In higher plants, sulfur metabolism starts with sulfate which is acquired from soil by plant roots. The uptake of sulfate into roots and subsequent transport to leaves are mediated by sulfate transporter(s). Sulfate must be reduced before it can be incorporated into organic compounds. The reduction of sulfate to sulfide involves several intermediates. First, sulfur is activated to APS (adenosine 5'-phosphosulfate). Next, the activated form, APS, enters either the reductive sulfate assimilation pathway involving APS reductase and sulfite reductase, or the sulfation pathway involving APS kinase. The sulfation pathway is a minor pathway for sulfate assimilation. Its product PAPS is used as a sulfuryl donor in sulfotransferase reactions where a sulfate group is added to an oxygen moiety to form a sulfate ester bond. One example is the biosynthesis of glucosinolates. In the reductive assimilation pathway, sulfide is incorporated into cysteine, and later into methionine (L-methionine biosynthesis II (plants)), which are the two major sulfur-containing organic compounds in plants. Interesting points of the pathway enzymes: OAS thiol-lyase (OAS-TL) and serine acetyltransferase (SAT) can form an enzyme complex and the formation of the complex is thought to play an important role in enzyme regulation. In the complex form, SAT activity is high, whereas OAS-TL activity is low. When the complex dissociates, SAT becomes inactive and OAS-TL is more active. The formation of the complex is regulated by the concentration of OAS (O-acetylserine) and sulfide, where OAS triggers the dissociation of the complex and sulfide counteracts the effect of OAS. When sulfur supply is available, the enzyme complex forms and more OAS accumulate by active SAT. OAS is subsequently converted to cysteine by free, unbound OAS-TL which is in excess supply in the cell. When the plant is under deficient sulfur supply, OAS accumulates as a result. OAS triggers the dissociation of the complex and SAT becomes inactive to ensure no additional OAS is generated. Regulation of the pathway: In addition to the above mentioned enzyme regulation mechanism, sulfate assimilation is developmentally regulated. The highest activities of sulfate assimilation enzymes are found in growing tissues including young leaves and root tips where there is a high demand for cysteine and metionine for protein biosynthesis. The pathway is also regulated by supply of the reductants, glutathione for APS reductase and ferredoxin for sulfite reductase. In photosynthetic leaves, photosynthesis is the ultimate source of electrons. In leaves, the activity of sulfite reductase was shown directly linked to circadian phasing. Gene expression of sulfate assimilation enzymes is also found induced by sulfur deficiency conditions, exposure of plants to heavy metals, and oxidative stress. See more in reviews[PMID 16307301].
